Organism: Selaginella moellendorffii
Source: MapMan bin assignment (PLAZA 5.0)

Genes assigned to this bin (2):
- SMO364G0197
- SMO367G0153

MapMan bin: Nutrient uptake > metal homeostasis > iron > regulation > iron-binding sensor (HRZ/BRUTUS)
Identifier: 25.4.2.1.1
Parent bin: Nutrient uptake > metal homeostasis > iron > regulation
